Organism: Wolfiporia cocos MD-104 SS10. Proteins placed by automatic annotation (unreviewed entries).

Sub-pathway: acetoacetyl-CoA from succinyl-CoA
Step 1 of 1: 3-oxoacid CoA-transferase (EC 2.8.3.5). Genes: WOLCODRAFT_23120 (A0A2H3J7F9), WOLCODRAFT_96605 (A0A2H3JQ63)
  a 3-oxo acid + succinyl-CoA = a 3-oxoacyl-CoA + succinate [RHEA:24564]

Pathway: succinyl-CoA degradation (ketone metabolism) in Wolfiporia cocos MD-104 SS10.
